# Chromatin organisation > post-translational histone modification > histone arginine methylation

Organism: Arabidopsis thaliana
Source: MapMan bin assignment (PLAZA 5.0)

Chromatin organisation > post-translational histone modification > histone arginine methylation > histone methylase (PRMT1) (2):
- PRMT11 (arginine methyltransferase 11)
- PRMT1A (protein arginine methyltransferase 1A)

Chromatin organisation > post-translational histone modification > histone arginine methylation > histone methylase (PRMT4) (2):
- PRMT4A (protein arginine methyltransferase 4A)
- PRMT4B (protein arginine methyltransferase 4B)

Chromatin organisation > post-translational histone modification > histone arginine methylation > TDRD3-TOP3B methyl-arginine reader complex (2):
- AT5G19950 (tudor domain protein (DUF1767))
- AT2G32000 (DNA topoisomerase, type IA, core)

Identifier: 12.3.4
Parent bin: Chromatin organisation > post-translational histone modification
Child terms with annotated genes: Chromatin organisation > post-translational histone modification > histone arginine methylation > histone methylase (PRMT1) (2); Chromatin organisation > post-translational histone modification > histone arginine methylation > histone methylase (PRMT4) (2); Chromatin organisation > post-translational histone modification > histone arginine methylation > TDRD3-TOP3B methyl-arginine reader complex (2)
